Tetrahydrofolate biosynthesis in Mycolicibacterium wolinskyi

Class: Cofactor biosynthesis. Proteins placed by automatic annotation (unreviewed entries).

Sub-pathway: 2-amino-4-hydroxy-6-hydroxymethyl-7,8-dihydropteridine diphosphate from 7,8-dihydroneopterin triphosphate
Step 3 of 4: dihydroneopterin aldolase (EC 4.1.2.25); 7,8-dihydroneopterin oxygenase (EC 1.13.11.81). Genes: AFM11_15885 (A0A132PLS5)
  7,8-dihydroneopterin = 6-hydroxymethyl-7,8-dihydropterin + glycolaldehyde [RHEA:10540]
  7,8-dihydroneopterin + O2 = 7,8-dihydroxanthopterin + glycolaldehyde + formate + H(+) [RHEA:45332]
Step 4 of 4: 2-amino-4-hydroxy-6-hydroxymethyldihydropteridine diphosphokinase (EC 2.7.6.3). Genes: AFM11_15890 (A0A132PLR6)
  6-hydroxymethyl-7,8-dihydropterin + ATP = (7,8-dihydropterin-6-yl)methyl diphosphate + AMP + H(+) [RHEA:11412]

Sub-pathway: 5,6,7,8-tetrahydrofolate from 7,8-dihydrofolate
Step 1 of 1: dihydrofolate reductase (EC 1.5.1.3). Genes: AFM11_17475 (A0A132PK76)
  (6S)-5,6,7,8-tetrahydrofolate + NADP(+) = 7,8-dihydrofolate + NADPH + H(+) [RHEA:15009]

Not placed at a step:
Other members. Genes: AFM11_16940 (A0A132PLH9)
